A KEGG organism pathway
Organism: Trichophyton verrucosum (Eukaryotes > Fungi > Ascomycetes > Eurotiomycetes)
Derived from the reference map by orthology, which does not show that the pathway is active here.

Reactions
L-Glutamate => L-Glutamyl 5-phosphate. ATP + L-Glutamate <=> ADP + L-Glutamyl 5-phosphate (R00239, EC 2.7.2.11). Catalysed by glutamate 5-kinase: TRV_01032.
L-Glutamyl 5-phosphate => L-Glutamate 5-semialdehyde. L-Glutamate 5-semialdehyde + Orthophosphate + NADP+ <=> L-Glutamyl 5-phosphate + NADPH + H+ (R03313, EC 1.2.1.41). Catalysed by glutamate-5-semialdehyde dehydrogenase: TRV_03054.

The pathway described above: Carbapenem biosynthesis - Trichophyton verrucosum
KEGG pathway tve00332
Class: Metabolism > Biosynthesis of other secondary metabolites

Carbapenems are broad-spectrum beta-lactam antibiotics, which are often considered as the antibiotics of last resort. A naturally occurring carbapenem, thienamycin, was first discovered in Streptomyces cattleya. This diagram shows how a simple carbapenem, carbapenem-3-carboxylate, is synthesized from malonyl-CoA and pyrroline-5-carboxylate. For structurally complex carbapenems, such as thienamycin, olivanic acid, epi-thienamycin and carbapenems of the OA-6129 group, uncertainty remains about the mechanism and timing for the inversion of the C-5 carbapenam bridgehead, the desaturation of the C-2/C-3 bond and the attachment of the C-2 and C-6 side chains.
